fatty acid beta-oxidation II (peroxisome) in Streptococcus vaginalis
Subsystem of 2748301.3 (emmamglass/ProbioticsAndWomensHealth), a genome-scale metabolic model of Streptococcus vaginalis. It holds 3 reactions and 3 genes.
The model file names no subsystems; reactions are grouped by the subsystem or pathway that their identifiers have in BiGG, VMH, KEGG or MetaCyc, so a group may be only a fragment of its pathway.
Identifiers like jpo:G7058_07200 are KEGG genes, often of other species, which seem to stand in for this genome's matching genes.

- Hexanoyl-CoA + O2 -> H2O2 + (2E)-Hexenoyl-CoA in the cytosol. Acyl-Coa Oxidase (EC 1.3.3.6), encoded by jpo:G7058_07200 or boz:DBV39_08730 or crn:CAR_c21860.
- Myristoyl-CoA + O2 -> H2O2 + (2E)-Tetradecenoyl-CoA in the cytosol. Acyl-Coa Oxidase (EC 1.3.3.6), encoded by boz:DBV39_08730.
- O2 + Palmitoyl-CoA -> H2O2 + (2E)-Hexadecenoyl-CoA in the cytosol. Acyl-Coa Oxidase (EC 1.3.3.6), encoded by boz:DBV39_08730.